A KEGG organism pathway
Organism: Streptococcus iniae ISNO (Prokaryotes > Bacteria > Bacilli > Streptococcus)
Genes are placed on KEGG's reference pathway by orthology. The organism may not use every step.

Genes:
  DW64_05955: enolase [K01689; EC 4.2.1.11]
  DW64_01500: polynucleotide phosphorylase [K00962; EC 2.7.7.8]
  DW64_06780: ribonuclease R [K12573; EC 3.1.13.1]
  DW64_02950: RNA helicase [K05592; EC 5.6.2.7]
  DW64_07760: ribonuclease [K18682; EC 3.1.-.-]
  DW64_03740: ribonuclease J [K12574; EC 3.1.-.-]
  DW64_08930: ribonuclease J [K12574; EC 3.1.-.-]
  DW64_04230: 6-phosphofructokinase [K00850; EC 2.7.1.11]
  dnaK (DW64_08230): molecular chaperone DnaK [K04043]
  groEL (DW64_09710): molecular chaperone GroEL [K04077; EC 5.6.1.7]

This pathway is RNA degradation - Streptococcus iniae ISNO.
KEGG pathway sio03018
Class: Genetic Information Processing > Folding, sorting and degradation

The correct processing, quality control and turnover of cellular RNA molecules are critical to many aspects in the expression of genetic information. In eukaryotes, two major pathways of mRNA decay exist and both pathways are initiated by poly(A) shortening of the mRNA. In the 5' to 3' pathway, this is followed by decapping which then permits the 5' to 3' exonucleolytic degradation of transcripts. In the 3' to 5' pathway, the exosome, a large multisubunit complex, plays a key role. The exosome exists in archaeal cells, too. In bacteria, endoribonuclease E, a key enzyme involved in RNA decay and processing, organizes a protein complex called degradosome. RNase E or R interacts with the phosphate-dependent exoribonuclease polynucleotide phosphorylase, DEAD-box helicases, and additional factors in the RNA-degrading complex.
